One subsystem of EMBL GEMs Derxia gummosa DSM 723, a genome-scale metabolic model of Derxia gummosa DSM 723: 6 reactions and 4 genes.
The model file names no subsystems; reactions are grouped by the subsystem or pathway that their identifiers have in BiGG, VMH, KEGG or MetaCyc, so a group may be only a fragment of its pathway.

1. Acyl Carrier Protein Synthase, EC 3.6.1.-
   CoA + H2O → 2 H+ + Pantetheine 4'-phosphate + Adenosine 3',5'-bisphosphate  (cytosol)
   Genes: WP_028310776.1

2. Hydroxymethylpyrimidine kinase (CTP)
   4-Amino-5-hydroxymethyl-2-methylpyrimidine + CTP → 4-Amino-2-methyl-5-phosphomethylpyrimidine + CDP + H+  (cytosol)
   Genes: WP_084545193.1

3. Hydroxymethylpyrimidine kinase (UTP)
   4-Amino-5-hydroxymethyl-2-methylpyrimidine + UTP → 4-Amino-2-methyl-5-phosphomethylpyrimidine + H+ + UDP  (cytosol)
   Genes: WP_084545193.1

4. Hydroxymethylpyrimidine kinase (GTP)
   4-Amino-5-hydroxymethyl-2-methylpyrimidine + GTP → 4-Amino-2-methyl-5-phosphomethylpyrimidine + GDP + H+  (cytosol)
   Genes: WP_084545193.1

5. 2C-methyl-D-erythritol 2,4 cyclodiphosphate dehydratase
   2-C-methyl-D-erythritol 2,4-cyclodiphosphate + H+ + Ferredoxin (reduced form 4:2) → 1-hydroxy-2-methyl-2-(E)-butenyl 4-diphosphate + H2O + Ferredoxin (oxidized form 4:2)  (cytosol)
   Genes: WP_051379060.1

6. Phosphopantothenate-cysteine ligase, EC 6.3.2.5
   D-4'-Phosphopantothenate + CTP + L-Cysteine → N-((R)-4-Phosphopantothenoyl)-L-cysteine + CDP + H+ + Phosphate  (cytosol)
   Genes: WP_028310235.1

Subsystem: Vitamins and Cofactor Biosynthesis